Organism: Mycolicibacterium phlei DSM 43239 = CCUG 21000. Proteins placed by automatic annotation (unreviewed entries).

Sub-pathway: carbamoyl phosphate from L-arginine
Step 1 of 2: arginine deiminase (EC 3.5.3.6). Genes: arcA (MPHL21000_23625, A0A5N5UQ89), arcA (MPHL21000_03420, A0A5N5VFA8)
  L-arginine + H2O = L-citrulline + NH4(+) [RHEA:19597]

Pathway: L-arginine degradation via ADI pathway (amino-acid degradation) in Mycolicibacterium phlei DSM 43239 = CCUG 21000.
